Upstream protein: Hdac3
Organism: Mus musculus (translated from human by orthology)
Modification: phosphorylation
Evidence: text mining, prediction, high-throughput screens or automatic expansion of pathway diagrams; not curated as such by hand; the effect may be indirect
Protein name: Histone deacetylase 3

Proteins and sites reported downstream:
1. Stat3: Tyr704 [REACH, Sparser; PMID 25892518, 28968979, 29540666]; Tyr705 [REACH, Sparser; PMID 25892518, 28968979, 29540666]; Ser727 [REACH, Sparser; PMID 25892518]